Glycolysis in Clostridium muellerianum

Class: Carbohydrate degradation. Proteins placed by automatic annotation (unreviewed entries).

Sub-pathway: D-glyceraldehyde 3-phosphate and glycerone phosphate from D-glucose
Step 2 of 4: glucose-6-phosphate isomerase (EC 5.3.1.9). Genes: pgi (HBE96_23550, A0A7Y0ELE1)
  alpha-D-glucose 6-phosphate = beta-D-fructose 6-phosphate [RHEA:11816]
Step 3 of 4: 6-phosphofructokinase (EC 2.7.1.11). Genes: pfkA (HBE96_06190, A0A7Y0HNR0)
  beta-D-fructose 6-phosphate + ATP = beta-D-fructose 1,6-bisphosphate + ADP + H(+) [RHEA:16109]

Sub-pathway: D-glyceraldehyde 3-phosphate from glycerone phosphate
Step 1 of 1: triose-phosphate isomerase (EC 5.3.1.1). Genes: tpiA (HBE96_22035, A0A7Y0HRJ3)
  D-glyceraldehyde 3-phosphate = dihydroxyacetone phosphate [RHEA:18585]

Sub-pathway: pyruvate from D-glyceraldehyde 3-phosphate
Step 2 of 5: phosphoglycerate kinase (EC 2.7.2.3). Genes: pgk (HBE96_22040, A0A7Y0HQY8)
  (2R)-3-phosphoglycerate + ATP = (2R)-3-phospho-glyceroyl phosphate + ADP [RHEA:14801]
Step 3 of 5: phosphoglycerate mutase (2,3-diphosphoglycerate-dependent) (EC 5.4.2.11); phosphoglycerate mutase (2,3-diphosphoglycerate-independent) (EC 5.4.2.12). Genes: gpmI (HBE96_22030, A0A7Y0HQL9)
  (2R)-2-phosphoglycerate = (2R)-3-phosphoglycerate [RHEA:15901]
Step 4 of 5: phosphopyruvate hydratase (EC 4.2.1.11). Genes: eno (HBE96_22025, A0A7Y0HPP0)
  (2R)-2-phosphoglycerate = phosphoenolpyruvate + H2O [RHEA:10164]
Step 5 of 5: pyruvate kinase (EC 2.7.1.40). Genes: pyk (HBE96_06195, A0A7Y0HN44)
  pyruvate + ATP = phosphoenolpyruvate + ADP + H(+) [RHEA:18157]
